Pyruvate oxidation in Caproiciproducens NJN-50

Genome GCF_004103755.1 (Clostridia); 5 of 10 orthologous groups present.

- PorA, Pyruvate:ferredoxin oxidoreductase or related 2-oxoacid:ferredoxin oxidoreductase, alpha subunit (COG0674; EC 1.2.7.1): EQM14_RS00430 (WP_128741105.1, 383 aa), EQM14_RS09370 (WP_128742680.1, 1168 aa), EQM14_RS09995 (WP_128742795.1, 1174 aa), EQM14_RS15555 (WP_128744075.1, 1187 aa)
- PorB, Pyruvate:ferredoxin oxidoreductase or related 2-oxoacid:ferredoxin oxidoreductase, beta subunit (COG1013; EC 1.2.7.1): EQM14_RS00435 (WP_128741106.1, 269 aa), EQM14_RS09370 (WP_128742680.1, 1168 aa), EQM14_RS09995 (WP_128742795.1, 1174 aa), EQM14_RS15555 (WP_128744075.1, 1187 aa)
- PorG, Pyruvate:ferredoxin oxidoreductase or related 2-oxoacid:ferredoxin oxidoreductase, gamma subunit (COG1014; EC 1.2.7.1): EQM14_RS00440 (WP_128741107.1, 183 aa), EQM14_RS09370 (WP_128742680.1, 1168 aa), EQM14_RS09995 (WP_128742795.1, 1174 aa), EQM14_RS15555 (WP_128744075.1, 1187 aa)
- PorD, Pyruvate:ferredoxin oxidoreductase or related 2-oxoacid:ferredoxin oxidoreductase, delta subunit (COG1144; EC 1.2.7.1): EQM14_RS09370 (WP_128742680.1, 1168 aa), EQM14_RS12130 (WP_128743346.1, 265 aa)
- PflD, Pyruvate-formate lyase (COG1882; EC 2.3.1.54): EQM14_RS09350 (WP_128742677.1, 798 aa)
Not found in this genome: AcoB (COG0022), AceF (COG0508), AcoA (COG1071), AceE (COG2609), PDC1 (COG3961)
